Sulfur relay system - Methanococcoides orientis
KEGG pathway melo04122
Organism: Methanococcoides orientis (Prokaryotes > Archaea > Methanobacteriota > Methanococcoides)
Derived from the reference map by orthology, which does not show that the pathway is active here.
Class: Genetic Information Processing > Folding, sorting and degradation

[Interactions and regulation (reference wiring, genes placed by orthology)]
* J7W08_02435 [iscS] activates J7W08_01530 [tusA].
* J7W08_01515 [moaD]/J7W08_08465 [moaD] activates J7W08_03420 [MOCS2B].
* J7W08_08610 [ynjE] is linked to J7W08_02435 [iscS] (relation type not given).
* J7W08_02435 [iscS] activates thiI.

[Genes]
* J7W08_02435: cysteine desulfurase [K04487; EC 2.8.1.7]
* J7W08_01530: sulfurtransferase TusA family protein [K04085; EC 2.8.1.-]
* J7W08_03420: molybdopterin synthase [K03635; EC 2.8.1.12]
* moaA (J7W08_11960): GTP 3',8-cyclase MoaA [K03639; EC 4.1.99.22]
* J7W08_01515: MoaD family protein [K03636]
* J7W08_08465: MoaD/ThiS family protein [K03636]
* J7W08_08610: sulfurtransferase [K21028; EC 2.8.1.11]
* moaC (J7W08_10605): cyclic pyranopterin monophosphate synthase MoaC [K03637; EC 4.6.1.17]
* J7W08_08495: molybdenum cofactor biosynthesis protein MoaB [K03638; EC 2.7.7.75]
* thiI (J7W08_07965): tRNA 4-thiouridine(8) synthase ThiI [K03151; EC 2.8.1.4]
* J7W08_03395: MoaD/ThiS family protein [K03154]
